One subsystem of EMBL GEMs Hymenobacter psychrotolerans DSM 18569, a genome-scale metabolic model of Hymenobacter psychrotolerans DSM 18569: 4 reactions and 5 genes.
The model file names no subsystems; reactions are grouped by the subsystem or pathway that their identifiers have in BiGG, VMH, KEGG or MetaCyc, so a group may be only a fragment of its pathway.

1. Acyl Carrier Protein Synthase, EC 3.6.1.-
   CoA + H2O -> 2 H+ + Pantetheine 4'-phosphate + Adenosine 3',5'-bisphosphate  (cytosol)
   Genes: WP_073282093.1

2. Oxygen Independent coproporphyrinogen-III oxidase
   2 S-Adenosyl-L-methionine + Coproporphyrinogen III + 2 NADPH + 2 Ferredoxin (oxidized form 4:2) -> 2 CO2 + 2 5'-Deoxyadenosine + 2 H+ + 2 L-Methionine + 2 NADP+ + Protoporphyrinogen IX + 2 Ferredoxin (reduced form 4:2)  (cytosol)
   Genes: WP_073287166.1

3. Protoporphyrinogen oxidase (anaerobic, FAD)
   3 FAD + Protoporphyrinogen IX -> 3 FADH2 + Protoporphyrin  (cytosol)
   Genes: WP_084548971.1

4. Phosphopantothenate-cysteine ligase, EC 6.3.2.5
   D-4'-Phosphopantothenate + CTP + L-Cysteine -> N-((R)-4-Phosphopantothenoyl)-L-cysteine + CDP + H+ + Phosphate  (cytosol)
   Genes: WP_073286605.1 or WP_073286713.1

Genes: WP_073282093.1, WP_073287166.1, WP_073286605.1, WP_073286713.1, WP_084548971.1

Subsystem: Vitamins and Cofactor Biosynthesis